# RNA processing > RNA surveillance > exosome complex > associated co-factor activities > SUPERKILLER (SKI) regulation complex

Organism: Zoysia japonica ssp. nagirizaki
Source: MapMan bin assignment (PLAZA 5.0)

RNA processing > RNA surveillance > exosome complex > associated co-factor activities > SUPERKILLER (SKI) regulation complex > component SKI3 (1):
Zjn_sc00053.1.g01460.1.am.mkhc

RNA processing > RNA surveillance > exosome complex > associated co-factor activities > SUPERKILLER (SKI) regulation complex > component SKI8/VIP3 (2):
Zjn_sc00096.1.g00690.1.am.mkhc, Zjn_sc00058.1.g00400.1.am.mk

RNA processing > RNA surveillance > exosome complex > associated co-factor activities > SUPERKILLER (SKI) regulation complex > associated EXO9 interaction GTPase (SKI7) (1):
- Zjn_sc00065.1.g01160.1.sm.mkhc

Identifier: 16.4.1.2.6
Parent bin: RNA processing > RNA surveillance > exosome complex > associated co-factor activities
Child terms with annotated genes: RNA processing > RNA surveillance > exosome complex > associated co-factor activities > SUPERKILLER (SKI) regulation complex > component SKI3 (1); RNA processing > RNA surveillance > exosome complex > associated co-factor activities > SUPERKILLER (SKI) regulation complex > component SKI8/VIP3 (2); RNA processing > RNA surveillance > exosome complex > associated co-factor activities > SUPERKILLER (SKI) regulation complex > associated EXO9 interaction GTPase (SKI7) (1)
